Pathway: Vitamin B6 metabolism - Xanthomonas arboricola
KEGG pathway xar00750
Organism: Xanthomonas arboricola (Prokaryotes > Bacteria > other Gammaproteobacteria > Xanthomonas)
Projected from a reference pathway through KEGG orthologs, so not all of it need apply to this organism.
Class: Metabolism > Metabolism of cofactors and vitamins

Pyridoxal phosphate biosynthesis, erythrose-4P => pyridoxal-P (module M00124, partly present):
(1) D-Erythrose 4-phosphate <=> 4-Phospho-D-erythronate. Reaction R01825. No gene is listed for this step.
(2) 4-Phospho-D-erythronate <=> 2-Oxo-3-hydroxy-4-phosphobutanoate. Reaction R04210. No gene is listed for this step.
(3) 2-Oxo-3-hydroxy-4-phosphobutanoate <=> O-Phospho-4-hydroxy-L-threonine. O-Phospho-4-hydroxy-L-threonine + 2-Oxoglutarate <=> 2-Oxo-3-hydroxy-4-phosphobutanoate + L-Glutamate (R05085, EC 2.6.1.52). Catalysed by phosphoserine aminotransferase: XB05_03305.
(4) O-Phospho-4-hydroxy-L-threonine => 2-Amino-3-oxo-4-phosphonooxybutyrate. O-Phospho-4-hydroxy-L-threonine + NAD+ <=> 2-Amino-3-oxo-4-phosphonooxybutyrate + NADH + H+ (R05681, EC 1.1.1.262). Catalysed by 4-hydroxythreonine-4-phosphate dehydrogenase: XB05_21180.
(5) 2-Amino-3-oxo-4-phosphonooxybutyrate => 3-Amino-2-oxopropyl phosphate. 2-Amino-3-oxo-4-phosphonooxybutyrate <=> 3-Amino-2-oxopropyl phosphate + CO2 (R07406, EC 1.1.1.262). Catalysed by 4-hydroxythreonine-4-phosphate dehydrogenase: XB05_21180.
(6) 3-Amino-2-oxopropyl phosphate => Pyridoxine phosphate. 3-Amino-2-oxopropyl phosphate + 1-Deoxy-D-xylulose 5-phosphate <=> Pyridoxine phosphate + Orthophosphate + 2 H2O (R05838, EC 2.6.99.2). Catalysed by pyridoxine 5-phosphate synthase: XB05_16785.
(7) Pyridoxine phosphate => Pyridoxal phosphate. Pyridoxine phosphate + Oxygen <=> Hydrogen peroxide + Pyridoxal phosphate (R00278, EC 1.4.3.5). Catalysed by pyridoxamine 5'-phosphate oxidase: XB05_09785.

Further reactions:
  O-Phospho-4-hydroxy-L-threonine => 4-Hydroxy-L-threonine. O-Phospho-4-hydroxy-L-threonine + H2O <=> 4-Hydroxy-L-threonine + Orthophosphate (R05086, EC 4.2.3.1). Catalysed by threonine synthase: XB05_04235.
  Pyridoxine <=> Pyridoxal. Pyridoxine + NADP+ <=> Pyridoxal + NADPH + H+ (R01708, EC 1.1.1.65). Catalysed by pyridoxine 4-dehydrogenase: XB05_10395.
  Pyridoxal => Pyridoxal phosphate. ATP + Pyridoxal <=> ADP + Pyridoxal phosphate (R00174, EC 2.7.1.35). Catalysed by pyridoxine kinase: XB05_02720.
  Pyridoxine <=> Pyridoxal. Pyridoxine + Oxygen <=> Pyridoxal + Hydrogen peroxide (R01711, EC 1.4.3.5). Catalysed by pyridoxamine 5'-phosphate oxidase: XB05_09785.
  Pyridoxine => Pyridoxine phosphate. ATP + Pyridoxine <=> ADP + Pyridoxine phosphate (R01909, EC 2.7.1.35). Catalysed by pyridoxine kinase: XB05_02720.
  Pyridoxamine phosphate => Pyridoxal phosphate. Pyridoxamine phosphate + H2O + Oxygen <=> Pyridoxal phosphate + Ammonia + Hydrogen peroxide (R00277, EC 1.4.3.5). Catalysed by pyridoxamine 5'-phosphate oxidase: XB05_09785.
  Pyridoxamine <=> Pyridoxal. Pyridoxamine + H2O + Oxygen <=> Pyridoxal + Ammonia + Hydrogen peroxide (R01710, EC 1.4.3.5). Catalysed by pyridoxamine 5'-phosphate oxidase: XB05_09785.
  Pyridoxamine => Pyridoxamine phosphate. ATP + Pyridoxamine <=> ADP + Pyridoxamine phosphate (R02493, EC 2.7.1.35). Catalysed by pyridoxine kinase: XB05_02720.
